Pathway: DNA replication - Methylobacillus flagellatus
KEGG pathway mfa03030
Organism: Methylobacillus flagellatus (Prokaryotes > Bacteria > Betaproteobacteria > Methylobacillus)
Genes are placed on KEGG's reference pathway by orthology. The organism may not use every step.
Class: Genetic Information Processing > Replication and repair

[Genes]
* Mfla_1478: DNA polymerase III, epsilon subunit [K02342; EC 2.7.7.7]
* Mfla_1553: DNA polymerase III, epsilon subunit [K02342; EC 2.7.7.7]
* Mfla_1247: DNA polymerase III, alpha subunit [K02337; EC 2.7.7.7]
* Mfla_1572: DNA polymerase III, tau subunit [K02343; EC 2.7.7.7]
* Mfla_1499: DNA polymerase III, delta prime subunit [K02341; EC 2.7.7.7]
* Mfla_2157: DNA polymerase III, delta subunit [K02340; EC 2.7.7.7]
* Mfla_0223: DNA polymerase III, chi subunit [K02339; EC 2.7.7.7]
* Mfla_0002: DNA polymerase III, beta subunit [K02338; EC 2.7.7.7]
* Mfla_1330: primary replicative DNA helicase [K02314; EC 5.6.2.3]
* Mfla_2323: DNA primase [K02316; EC 2.7.7.101]
* Mfla_2424: single-strand binding protein [K03111]
* Mfla_1479: RNase HI [K03469; EC 3.1.26.4]
* Mfla_1516: RNase HII [K03470; EC 3.1.26.4]
* Mfla_0358: DNA polymerase I [K02335; EC 2.7.7.7]
* Mfla_1403: DNA ligase, NAD-dependent [K01972; EC 6.5.1.2]
